Organism: Paracidovorax konjaci. Proteins placed by automatic annotation (unreviewed entries).

Sub-pathway: L-histidine from 5-phospho-alpha-D-ribose 1-diphosphate
Step 1 of 9: ATP phosphoribosyltransferase (EC 2.4.2.17). Genes: hisG (SAMN04489710_101100, A0A1I1RFU0)
  1-(5-phospho-beta-D-ribosyl)-ATP + diphosphate = 5-phospho-alpha-D-ribose 1-diphosphate + ATP [RHEA:18473]
Step 2 of 9: phosphoribosyl-ATP diphosphatase (EC 3.6.1.31). Genes: hisE (SAMN04489710_101125, A0A1I1RGY6)
  1-(5-phospho-beta-D-ribosyl)-ATP + H2O = 1-(5-phospho-beta-D-ribosyl)-5'-AMP + diphosphate + H(+) [RHEA:22828]
Step 3 of 9: phosphoribosyl-AMP cyclohydrolase (EC 3.5.4.19); phosphoribosyl-ATP diphosphatase (EC 3.6.1.31). Genes: hisI (SAMN04489710_101124, A0A1I1RMN8)
  1-(5-phospho-beta-D-ribosyl)-5'-AMP + H2O = 1-(5-phospho-beta-D-ribosyl)-5-[(5-phospho-beta-D-ribosylamino)methylideneamino]imidazole-4-carboxamide [RHEA:20049]
  1-(5-phospho-beta-D-ribosyl)-ATP + H2O = 1-(5-phospho-beta-D-ribosyl)-5'-AMP + diphosphate + H(+) [RHEA:22828]
Step 4 of 9: 1-(5-phosphoribosyl)-5-[(5-phosphoribosylamino)methylideneamino]imidazole-4-carboxamide isomerase (EC 5.3.1.16). Genes: hisA (SAMN04489710_101110, A0A1I1RGZ1)
  1-(5-phospho-beta-D-ribosyl)-5-[(5-phospho-beta-D-ribosylamino)methylideneamino]imidazole-4-carboxamide = 5-[(5-phospho-1-deoxy-D-ribulos-1-ylimino)methylamino]-1-(5-phospho-beta-D-ribosyl)imidazole-4-carboxamide [RHEA:15469]
Step 5 of 9: imidazole glycerol-phosphate synthase (EC 4.3.2.10). Genes: hisF (SAMN04489710_101123, A0A1I1RGX0)
  5-[(5-phospho-1-deoxy-D-ribulos-1-ylimino)methylamino]-1-(5-phospho-beta-D-ribosyl)imidazole-4-carboxamide + L-glutamine = D-erythro-1-(imidazol-4-yl)glycerol 3-phosphate + 5-amino-1-(5-phospho-beta-D-ribosyl)imidazole-4-carboxamide + L-glutamate + H(+) [RHEA:24793]
Step 5 of 9: imidazole glycerol-phosphate synthase (EC 4.3.2.10); glutaminase (EC 3.5.1.2). Genes: hisH (SAMN04489710_101109, A0A1I1RG86)
  5-[(5-phospho-1-deoxy-D-ribulos-1-ylimino)methylamino]-1-(5-phospho-beta-D-ribosyl)imidazole-4-carboxamide + L-glutamine = D-erythro-1-(imidazol-4-yl)glycerol 3-phosphate + 5-amino-1-(5-phospho-beta-D-ribosyl)imidazole-4-carboxamide + L-glutamate + H(+) [RHEA:24793]
  L-glutamine + H2O = L-glutamate + NH4(+) [RHEA:15889]
Step 6 of 9: imidazoleglycerol-phosphate dehydratase (EC 4.2.1.19). Genes: hisB (SAMN04489710_101108, A0A1I1RGD9)
  D-erythro-1-(imidazol-4-yl)glycerol 3-phosphate = 3-(imidazol-4-yl)-2-oxopropyl phosphate + H2O [RHEA:11040]
Step 7 of 9: histidinol-phosphate transaminase (EC 2.6.1.9). Genes: hisC (SAMN04489710_101107, A0A1I1RGR7)
  L-histidinol phosphate + 2-oxoglutarate = 3-(imidazol-4-yl)-2-oxopropyl phosphate + L-glutamate [RHEA:23744]
Step 9 of 9: histidinol dehydrogenase (EC 1.1.1.23). Genes: hisD (SAMN04489710_101102, A0A1I1RLV7)
  L-histidinol + 2 NAD(+) + H2O = L-histidine + 2 NADH + 3 H(+) [RHEA:20641]

Not placed at a step:
Other members. Genes: hisZ (SAMN04489710_101523, A0A1I1S021)

Pathway: L-histidine biosynthesis (amino-acid biosynthesis) in Paracidovorax konjaci.
